Glycolysis / Gluconeogenesis in Streptomyces qinglanensis CGMCC 4 6825
Subsystem of EMBL GEMs Streptomyces qinglanensis CGMCC 4 6825, a genome-scale metabolic model of Streptomyces qinglanensis CGMCC 4 6825. It holds 14 reactions and 25 genes.
The model file names no subsystems; reactions are grouped by the subsystem or pathway that their identifiers have in BiGG, VMH, KEGG or MetaCyc, so a group may be only a fragment of its pathway.

- D-Glycerate 2-phosphate ⇌ H2O + Phosphoenolpyruvate in the cytosol. Enolase (EC 4.2.1.11), encoded by WP_019356955.1.
- ADP + H+ + Phosphoenolpyruvate → ATP + Pyruvate in the cytosol. Pyruvate kinase (EC 2.7.1.40), encoded by WP_074998152.1 or WP_074998589.1.
- L-Lactate + NAD+ ⇌ H+ + NADH + Pyruvate in the cytosol. L-lactate dehydrogenase (EC 1.1.1.27), encoded by WP_074998494.1.
- ATP + H2O + Pyruvate → AMP + 2 H+ + Phosphoenolpyruvate + Phosphate in the cytosol. Phosphoenolpyruvate synthase (EC 2.7.9.2), encoded by WP_075000111.1.
- D-Fructose 1,6-bisphosphate ⇌ Dihydroxyacetone phosphate + Glyceraldehyde 3-phosphate in the cytosol. Fructose-bisphosphate aldolase (EC 4.1.2.13), encoded by WP_074998941.1 or WP_075000896.1.
- Dihydroxyacetone phosphate ⇌ Glyceraldehyde 3-phosphate in the cytosol. Triose-phosphate isomerase (EC 5.3.1.1), encoded by WP_074998120.1 or WP_074998121.1.
- Glyceraldehyde 3-phosphate + NAD+ + Phosphate ⇌ 3-Phospho-D-glyceroyl phosphate + H+ + NADH in the cytosol. Glyceraldehyde-3-phosphate dehydrogenase (EC 1.2.1.59), encoded by WP_074998122.1 or WP_074998387.1.
- 3-Phospho-D-glycerate + ATP ⇌ 3-Phospho-D-glyceroyl phosphate + ADP in the cytosol. Phosphoglycerate kinase (EC 2.7.2.3), encoded by WP_074998121.1.
- D-Fructose 1,6-bisphosphate + H2O → D-Fructose 6-phosphate + Phosphate in the cytosol. Fructose-bisphosphatase (EC 3.1.3.11), encoded by WP_019355303.1 or WP_075000054.1.
- D-Glucose 6-phosphate ⇌ D-Fructose 6-phosphate in the cytosol. Glucose-6-phosphate isomerase (EC 5.3.1.9), encoded by WP_074998118.1.
- NAD+ + Dihydrolipolprotein → H+ + NADH + Lipoylprotein in the cytosol. Glycine-cleavage complex (EC 1.8.1.4), encoded by WP_075002055.1 and WP_075002851.1.
- ATP + D-Glucose → ADP + D-Glucose 6-phosphate + H+ in the cytosol. Hexokinase (D-glucose:ATP) (EC 2.7.1.2), encoded by WP_019357145.1 or WP_074998756.1 or WP_074999667.1.
- GTP + Oxaloacetate → CO2 + GDP + Phosphoenolpyruvate in the cytosol. PEPCK re (EC 4.1.1.32), encoded by WP_075001798.1.
- D-Glycerate 2-phosphate ⇌ 3-Phospho-D-glycerate in the cytosol. Phosphoglycerate mutase (EC 5.4.2.12), encoded by WP_074998257.1 or WP_074998818.1 or WP_075000713.1 or WP_075003246.1 or WP_075003527.1.